Organism: Brassica rapa
Source: MapMan bin assignment (PLAZA 5.0)

Prolyl hydroxylase (20):
BraA01t00271Z, BraA01t00272Z, BraA01t00273Z, BraA02t05473Z, BraA03t12639Z, BraA03t14686Z, BraA04t18709Z, BraA05t19343Z, BraA05t22892Z, BraA06t24741Z, BraA06t26302Z, BraA06t26968Z, BraA07t28127Z, BraA08t32759Z, BraA08t33690Z, BraA08t34113Z, BraA08t34879Z, BraA09t36002Z, BraA09t36662Z, BraA10t44139Z

MapMan bin: Protein modification > hydroxylation
Identifier: 18.9
Parent bin: Protein modification
Child terms with annotated genes: Protein modification > hydroxylation > prolyl hydroxylase (20)
